Sulfate assimilation in Drosophila hydei

Class: Sulfur metabolism. Proteins placed by automatic annotation (unreviewed entries).

Member: sulfate adenylyltransferase (EC 2.7.7.4). Genes: LOC111604423 (A0A6J1MA42)
  sulfate + ATP + H(+) = adenosine 5'-phosphosulfate + diphosphate [RHEA:18133]
